Tetrahydrofolate interconversion in Lihuaxuella thermophila

Class: One-carbon metabolism. Proteins placed by automatic annotation (unreviewed entries).

Member: glycine hydroxymethyltransferase (EC 2.1.2.1). Genes: glyA (SAMN05444955_10294, A0A1H8BDI4)
  (6R)-5,10-methylene-5,6,7,8-tetrahydrofolate + glycine + H2O = (6S)-5,6,7,8-tetrahydrofolate + L-serine [RHEA:15481]
Member: methylenetetrahydrofolate dehydrogenase (NADP(+)) (EC 1.5.1.5); methenyltetrahydrofolate cyclohydrolase (EC 3.5.4.9). Genes: folD (SAMN05444955_107150, A0A1H8ESL2), folD (SAMN05444955_12433, A0A1H8JGA7)
  (6R)-5,10-methylene-5,6,7,8-tetrahydrofolate + NADP(+) = (6R)-5,10-methenyltetrahydrofolate + NADPH [RHEA:22812]
  (6R)-5,10-methenyltetrahydrofolate + H2O = (6R)-10-formyltetrahydrofolate + H(+) [RHEA:23700]
Other members. Genes: SAMN05444955_103234 (A0A1H8CG09)
